A KEGG organism pathway
Organism: Pocillopora damicornis (lace coral) (Eukaryotes > Animals > other Eumetazoa > Cnidarians)
The steps and any description are KEGG's general ones. This genome's genes are matched to them by orthology.

Genes
- 113673889: histone-lysine N-methyltransferase EZH2-like [K11430; EC 2.1.1.356]
- 113675409: polycomb protein eed-like [K11462]
- 113667734: polycomb protein suz12-like [K11463]
- 113678905: histone-binding protein RBBP7 [K10752]
- 113683093: zinc finger protein AEBP2-like [K17452]
- 113674240: protein Jumonji-like [K11478]
- 113682974: ubiquitin carboxyl-terminal hydrolase BAP1-like [K08588; EC 3.4.19.12]
- 113685232: putative Polycomb group protein ASXL2 isoform X1 [K11471]
- 113686986: UDP-N-acetylglucosamine--peptide N-acetylglucosaminyltransferase 110 kDa subunit-like [K09667; EC 2.4.1.255]
- 113670683: host cell factor-like [K14966]
- 113681496: transcriptional repressor protein YY1-like isoform X1 [K09201]
- 113675893: uncharacterized protein LOC113675893 [K23219]
- 113674436: forkhead box protein K1-like [K09404]
- 113666458: E3 ubiquitin-protein ligase RING2-like [K10695; EC 2.3.2.27]
- 113679401: protein suppressor 2 of zeste-like [K11459]
- 113679411: polycomb complex protein BMI-1-A-like [K11459]
- 113679416: polycomb complex protein BMI-1-like [K11459]
- 113679417: polycomb complex protein BMI-1-B-like [K11459]
- 113680428: uncharacterized protein LOC113680428 [K11451]
- 113684926: chromo domain-containing protein cec-1-like [K11455]
- 113666516: sex comb on midleg-like protein 2 [K11461]
- 113677819: ubiquitin-conjugating enzyme E2-17 kDa [K06689; EC 2.3.2.23]
- 113677823: ubiquitin-conjugating enzyme E2-17 kDa-like [K06689; EC 2.3.2.23]
- 113678895: ubiquitin carboxyl-terminal hydrolase 16-like [K11844; EC 3.4.19.12]
- 113677251: YY1-associated factor 2-like [K11468]
- 113671188: polycomb group RING finger protein 1-like isoform X1 [K11487]
- 113676131: lysine-specific demethylase 2B-like [K10276; EC 1.14.11.27]
- 113676203: uncharacterized protein LOC113676203 [K23215]
- 113678011: S-phase kinase-associated protein 1 [K03094]
- 113680326: ubiquitin carboxyl-terminal hydrolase 7-like [K11838; EC 3.4.19.12]
- 113671190: polycomb group RING finger protein 3-like [K11488]
- 113677064: polycomb group RING finger protein 3-like [K11488]
- 113671176: polycomb group RING finger protein 5-B-like isoform X1 [K11489]
- 113671177: polycomb group RING finger protein 5-A-like [K11489]
- 113671178: polycomb group RING finger protein 5-A-like [K11489]
- 113676995: casein kinase II subunit beta [K03115]
- 113667418: fibrosin-1-like protein isoform X1 [K23214]
- 113666955: DDB1- and CUL4-associated factor 7 [K11805]
- 113685745: testis-expressed protein 10-like [K14827]
- 113676806: histone acetyltransferase p300-like [K04498; EC 2.3.1.48]
- 113664174: protein max-like isoform X1 [K04453]
- 113668375: lethal(3)malignant brain tumor-like protein 1 isoform X1 [K24387]
- 113681250: lethal(3)malignant brain tumor-like protein 1 [K24387]
- 113673551: WD repeat-containing protein 5 [K14963]
- 113678586: WD repeat-containing protein 5-like [K14963]
- 113665133: histone deacetylase 1-like [K06067; EC 3.5.1.98]

The pathway described above: Polycomb repressive complex - Pocillopora damicornis (lace coral)
KEGG pathway pdam03083
Class: Genetic Information Processing > Chromosome
